cis-zeatin biosynthesis

Organism: Citrullus lanatus subsp. vulgaris cv. Charleston Gray
Source: WatermelonCyc enzyme list, placed on PMN pathways by enzyme name (computationally predicted pathway/genome database)

Identifier: PWY-2781
Synonyms: cis-cytokinins biosynthesis; tRNA-dependent cytokinin biosynthesis
Pathway class: Cytokinin Biosynthesis
Linked pathways: cis-zeatin -> cytokinin-O-glucosides biosynthesis; prenyl diphosphate -> mevalonate pathway I
Evidence in the reference record: experimental
References: PMID 14726522, 11999372

Summary (from the reference record of this pathway):
General Information: cytokinins have profound physiological roles in plants, e.g. promotion of cell division, release of lateral buds from apical dominance, and delay of senescence. The biological activity of cytokinins have long been studied. However, the uncertainty persists as to how different classes of cytokinins play different roles in plant development. The main form of cytokinin in plant cytoplasmic prenylated-tRNAs is cis-zeatin. Although cis-zeatins can sometimes be found in plants in the tRNA-free form [PMID 12228609], and even be the predominant form of cytokinins in the species Cicer arietinum [PMID 9701607], the physiological relevance of cis-hydroxylated cytokinins remains unclear. Indeed, in plants, it has been shown that cis-cytokinins have only low activity. The most biologically-relevant cytokinins have a trans-hydroxylated N6 side-chain. With the uncovered existence of a zeatin cis-trans isomerase [PMID 12231873] came the postulate that cis-type cytokinins could contribute to the synthesis of trans-type cytokinins. This possibility is however thought to be improbable [PMID 14726522]. In Arabidopsis thaliana the trans-type cytokinins are synthesized in plastids from DMAPP precursors originating from the plastidic methylerythritol (MEP) pathway (see trans-zeatin biosynthesis), conversely the cis-type cytokinins are synthesized through prenylation of tRNA molecules in the cytosol using DMAPP precursors originating from the cytosolic mevalonate (MVA) pathway. Key Notes on the Enzymes: so far only one enzyme has been characterized for the tRNA-dependent cytokinin biosynthesis in Arabidopsis. The tRNA isopentenyltransferase activity of the enzyme encoded by IPT2 was demonstrated by heterologous expression of the gene in yeast [PMID 11999372]. To date no enzyme able to catalyze the stereo-specific hydroxylation of the isoprene side chain has been found and it is not known whether this hydroxylation step occurs after pentenylation of the tRNA adenine using DMAPP as a substrate or whether an hydroxylated analogue of DMAPP could give cis-zeatin-tRNA directly [PMID 11999372].

Reactions in order:
1. prenyl diphosphate + an adenosine37 in tRNA => N6-(3-methylbut-2-en-1-yl)-adenosine37 in tRNA + diphosphate (EC 2.5.1.75; RXN0-6274)
   enzyme: tRNA dimethylallyltransferase, encoded by CLCG07G009980, CLCG01G012600, CLCG08G005030, CLCG05G022650
2. N6-(3-methylbut-2-en-1-yl)-adenosine37 in tRNA + dioxygen + a reduced two electron carrier => cis-hydroxy-prenyl-tRNA + H2O + an oxidized electron carrier (RXN-4544)
   no enzyme is linked to this step in the database
3. cis-hydroxy-prenyl-tRNA => cis-zeatin riboside monophosphate (RXN-4545)
   no enzyme is linked to this step in the database
4. cis-zeatin riboside monophosphate + H2O => cis-zeatin riboside + phosphate (RXN-4542)
   no enzyme is linked to this step in the database
5. cis-zeatin riboside + H2O => D-ribofuranose + cis-zeatin (RXN-4541)
   no enzyme is linked to this step in the database

Genes (4): CLCG07G009980, CLCG01G012600, CLCG08G005030, CLCG05G022650
